Lanosterol biosynthesis in Absidia repens

Class: Terpene metabolism. Proteins placed by automatic annotation (unreviewed entries).

Sub-pathway: lanosterol from farnesyl diphosphate
Step 1 of 3: squalene synthase (EC 2.5.1.21). Genes: BCR42DRAFT_327184 (A0A1X2IHC9)
  2 (2E,6E)-farnesyl diphosphate + NADPH + H(+) = squalene + 2 diphosphate + NADP(+) [RHEA:32295]
  2 (2E,6E)-farnesyl diphosphate + NADH + H(+) = squalene + 2 diphosphate + NAD(+) [RHEA:32299]
Step 1 of 3: squalene synthase (EC 2.5.1.21). Genes: BCR42DRAFT_406819 (A0A1X2IRF5)
  2 (2E,6E)-farnesyl diphosphate + NADH + H(+) = squalene + 2 diphosphate + NAD(+) [RHEA:32299]
  2 (2E,6E)-farnesyl diphosphate + NADPH + H(+) = squalene + 2 diphosphate + NADP(+) [RHEA:32295]
Step 2 of 3: squalene monooxygenase (EC 1.14.14.17). Genes: BCR42DRAFT_425380 (A0A1X2I341), BCR42DRAFT_422381 (A0A1X2I6I2)
  squalene + reduced [NADPH--hemoprotein reductase] + O2 = (S)-2,3-epoxysqualene + oxidized [NADPH--hemoprotein reductase] + H2O + H(+) [RHEA:25282]
